Murein Recycling in Noviherbaspirillum autotrophicum TSA66
Subsystem of EMBL GEMs Noviherbaspirillum autotrophicum TSA66, a genome-scale metabolic model of Noviherbaspirillum autotrophicum TSA66. It holds 30 reactions and 22 genes.
The model file names no subsystems; reactions are grouped by the subsystem or pathway that their identifiers have in BiGG, VMH, KEGG or MetaCyc, so a group may be only a fragment of its pathway.

1. Murein D,D-endopeptidase (murein5px4p) (periplasm)
   H2O + Two disacharide linked murein units, pentapeptide crosslinked tetrapeptide (A2pm->D-ala) (middle of chain) → Two linked disacharide pentapeptide and tetrapeptide murein units (uncrosslinked, middle of chain)  (periplasm)
   Genes: WP_040041501.1 or WP_040042024.1

2. Murein D,D-endopeptidase (murein4px4px4p) (periplasm)
   H2O + Three disacharide linked murein units (tetrapeptide crosslinked tetrapeptide (A2pm->D-ala) & tetrapeptide corsslinked tetrapeptide (A2pm->D-ala)) (middle of chain) → Three disacharide linked murein units (tetrapeptide crosslinked tetrapeptide (A2pm->D-ala), one uncrosslinked tetrapaptide) (middle of chain)  (periplasm)
   Genes: WP_040041501.1 or WP_040042024.1

3. Murein lytic transglycosylase (murein4px4p4p) (periplasm)
   Three disacharide linked murein units (tetrapeptide crosslinked tetrapeptide (A2pm->D-ala), one uncrosslinked tetrapaptide) (middle of chain) → N-Acetyl-D-glucosamine(anhydrous)N-Acetylmuramyl-tetrapeptide + Two disacharide linked murein units, tetrapeptide corsslinked tetrapeptide (A2pm->D-ala) (middle of chain)  (periplasm)
   Genes: WP_040040647.1 or WP_040041511.1 or WP_040041575.1 or WP_040041991.1 or WP_052452636.1 or WP_084199300.1 or WP_084199603.1

4. N-Acetyl-D-glucosamine(anhydrous)N-Acetylmuramyl-tetrapeptide amidase (periplasm)
   N-Acetyl-D-glucosamine(anhydrous)N-Acetylmuramyl-tetrapeptide + H2O → L-alanine-D-glutamate-meso-2,6-diaminoheptanedioate-D-alanine + N-Acetyl-D-glucosamine(anhydrous)N-Acetylmuramic acid  (periplasm)
   Genes: WP_040040108.1

5. Tetrapeptide L,D-carboxypeptidase (periplasm)
   L-alanine-D-glutamate-meso-2,6-diaminoheptanedioate-D-alanine + H2O → L-alanine-D-glutamate-meso-2,6-diaminoheptanedioate + D-Alanine  (periplasm)

6. Tripeptide (LalaDgluMdap) transport via ABC system (periplasm)
   ATP [cytosol] + H2O [cytosol] + L-alanine-D-glutamate-meso-2,6-diaminoheptanedioate [periplasm] → L-alanine-D-glutamate-meso-2,6-diaminoheptanedioate [cytosol] + ADP [cytosol] + H+ [cytosol] + Phosphate [cytosol]

7. UDP-N-acetylmuramate:L-alanyl-gamma-D-glutamyl-meso-diaminopimelate ligase
   L-alanine-D-glutamate-meso-2,6-diaminoheptanedioate + ATP + UDP-N-acetylmuramate → ADP + H+ + Phosphate + UDP-N-acetylmuramoyl-L-alanyl-D-gamma-glutamyl-meso-2,6-diaminopimelate  (cytosol)
   Genes: WP_040039901.1

8. GlcNAc-anhMurNAc transport in via proton symport (periplasm)
   N-Acetyl-D-glucosamine(anhydrous)N-Acetylmuramic acid [periplasm] + H+ [periplasm] → N-Acetyl-D-glucosamine(anhydrous)N-Acetylmuramic acid [cytosol] + H+ [cytosol]
   Genes: WP_040041661.1

9. N-Acetyl-D-glucosamine(anhydrous)N-Acetylmuramyl beta -1,4-N-acetylglucosaminidase
   N-Acetyl-D-glucosamine(anhydrous)N-Acetylmuramic acid + H2O → N-Acetyl-D-glucosamine + 1,6-anhydrous-N-Acetylmuramate  (cytosol)
   Genes: WP_040041335.1

10. N-acetylglucosamine kinase, EC 2.7.1.59
   N-Acetyl-D-glucosamine + ATP → N-Acetyl-D-glucosamine 6-phosphate + ADP + H+  (cytosol)

11. 1,6-anhydrous-N-Acetylmuramate kinase
   1,6-anhydrous-N-Acetylmuramate + ATP + H2O → N-acetylmuramate 6-phosphate + ADP + H+  (cytosol)
   Genes: WP_040040001.1

12. GlcNAc-anhMurNAc tetrapeptide transport in via proton symport (periplasm)
   N-Acetyl-D-glucosamine(anhydrous)N-Acetylmuramyl-tetrapeptide [periplasm] + H+ [periplasm] → N-Acetyl-D-glucosamine(anhydrous)N-Acetylmuramyl-tetrapeptide [cytosol] + H+ [cytosol]
   Genes: WP_040041661.1

13. N-Acetyl-D-glucosamine(anhydrous)N-Acetylmuramyl-tetrapeptide amidase
   N-Acetyl-D-glucosamine(anhydrous)N-Acetylmuramyl-tetrapeptide + H2O → L-alanine-D-glutamate-meso-2,6-diaminoheptanedioate-D-alanine + N-Acetyl-D-glucosamine(anhydrous)N-Acetylmuramic acid  (cytosol)
   Genes: WP_040040640.1

14. Tetrapeptide L,D-carboxypeptidase
   L-alanine-D-glutamate-meso-2,6-diaminoheptanedioate-D-alanine + H2O → L-alanine-D-glutamate-meso-2,6-diaminoheptanedioate + D-Alanine  (cytosol)
   Genes: WP_040041234.1

15. UDP-N-acetylmuramate:L-alanyl-gamma-D-glutamyl-meso-diaminopimelate-D-alanine ligase
   L-alanine-D-glutamate-meso-2,6-diaminoheptanedioate-D-alanine + ATP + UDP-N-acetylmuramate → ADP + H+ + Phosphate + UDP-N-acetylmuramoyl-L-alanyl-D-gamma-glutamyl-meso-2,6-diaminopimelate-D-alanine  (cytosol)
   Genes: WP_040039901.1

16. UDP-N-acetylmuramoyl-L-alanyl-D-gamma-glutamyl-meso-2,6-diaminopimelate-D-alanine L,D-carboxypeptidase
   H2O + UDP-N-acetylmuramoyl-L-alanyl-D-gamma-glutamyl-meso-2,6-diaminopimelate-D-alanine → D-Alanine + UDP-N-acetylmuramoyl-L-alanyl-D-gamma-glutamyl-meso-2,6-diaminopimelate  (cytosol)
   Genes: WP_040041234.1

17. N-Acetyl-D-glucosamine(anhydrous)N-Acetylmuramyl-tetrapeptide L,D-carboxypeptidase
   N-Acetyl-D-glucosamine(anhydrous)N-Acetylmuramyl-tetrapeptide + H2O → D-Alanine + N-Acetyl-D-glucosamine(anhydrous)N-Acetylmuramyl-tripeptide  (cytosol)
   Genes: WP_040041234.1

18. N-Acetyl-D-glucosamine(anhydrous)N-Acetylmuramyl-tripeptide amidase
   N-Acetyl-D-glucosamine(anhydrous)N-Acetylmuramyl-tripeptide + H2O → L-alanine-D-glutamate-meso-2,6-diaminoheptanedioate + N-Acetyl-D-glucosamine(anhydrous)N-Acetylmuramic acid  (cytosol)
   Genes: WP_040040640.1

19. N-Acetyl-D-glucosamine(anhydrous)N-Acetylmuramyl-tripeptide beta -1,4-N-acetylglucosaminidase
   N-Acetyl-D-glucosamine(anhydrous)N-Acetylmuramyl-tripeptide + H2O → N-Acetyl-D-glucosamine + 1,6-anhydrous-N-Acetylmuramyl-tripeptide  (cytosol)
   Genes: WP_040041335.1

20. Anhydrous-N-Acetylmuramyl-tripeptide amidase
   1,6-anhydrous-N-Acetylmuramyl-tripeptide + H2O → L-alanine-D-glutamate-meso-2,6-diaminoheptanedioate + 1,6-anhydrous-N-Acetylmuramate  (cytosol)
   Genes: WP_040040640.1

21. N-Acetyl-D-glucosamine(anhydrous)N-Acetylmuramyl-tetrapeptide beta -1,4-N-acetylglucosaminidase
   N-Acetyl-D-glucosamine(anhydrous)N-Acetylmuramyl-tetrapeptide + H2O → N-Acetyl-D-glucosamine + 1,6-anhydrous-N-Acetylmuramyl-tetrapeptide  (cytosol)
   Genes: WP_040041335.1

22. Anhydrous-N-Acetylmuramyl-tetrapeptide amidase
   1,6-anhydrous-N-Acetylmuramyl-tetrapeptide + H2O → L-alanine-D-glutamate-meso-2,6-diaminoheptanedioate-D-alanine + 1,6-anhydrous-N-Acetylmuramate  (cytosol)
   Genes: WP_040040640.1

23. Anhydrous-N-Acetylmuramyl-tetrapeptide L,D-carboxypeptidase
   1,6-anhydrous-N-Acetylmuramyl-tetrapeptide + H2O → D-Alanine + 1,6-anhydrous-N-Acetylmuramyl-tripeptide  (cytosol)
   Genes: WP_040041234.1

24. Murein D,D-endopeptidase (murein4px4p) (periplasm)
   H2O + Two disacharide linked murein units, tetrapeptide corsslinked tetrapeptide (A2pm->D-ala) (middle of chain) → Two linked disacharide tetrapeptide murein units (uncrosslinked, middle of chain)  (periplasm)
   Genes: WP_040041501.1 or WP_040042024.1

25. Murein lytic transglycosylase (murein4p4p) (periplasm)
   Two linked disacharide tetrapeptide murein units (uncrosslinked, middle of chain) → 2 N-Acetyl-D-glucosamine(anhydrous)N-Acetylmuramyl-tetrapeptide  (periplasm)
   Genes: WP_040040647.1 or WP_040041511.1 or WP_040041575.1 or WP_040041991.1 or WP_052452636.1 or WP_084199300.1 or WP_084199603.1

26. Murein L,D-endopeptidase (murein5px3p) (periplasm)
   H2O + Two disacharide linked murein units, pentapeptide corsslinked tripeptide (A2pm->A2pm) (middle of chain) → Two linked disacharide pentapeptide and tripeptide murein units (uncrosslinked, middle of chain)  (periplasm)
   Genes: WP_040038933.1 or WP_040040667.1 or WP_040041355.1 or WP_040041611.1 or WP_040042133.1 or WP_094299064.1

27. Murein lytic transglycosylase (murein4p3p) (periplasm)
   Two linked disacharide tetrapeptide and tripeptide murein units (uncrosslinked, middle of chain) → N-Acetyl-D-glucosamine(anhydrous)N-Acetylmuramyl-tripeptide + N-Acetyl-D-glucosamine(anhydrous)N-Acetylmuramyl-tetrapeptide  (periplasm)
   Genes: WP_040040647.1 or WP_040041511.1 or WP_040041575.1 or WP_040041991.1 or WP_052452636.1 or WP_084199300.1 or WP_084199603.1

28. N-Acetyl-D-glucosamine(anhydrous)N-Acetylmuramyl-tripeptide amidase (periplasm)
   N-Acetyl-D-glucosamine(anhydrous)N-Acetylmuramyl-tripeptide + H2O → L-alanine-D-glutamate-meso-2,6-diaminoheptanedioate + N-Acetyl-D-glucosamine(anhydrous)N-Acetylmuramic acid  (periplasm)
   Genes: WP_040040108.1

29. GlcNAc-anhMurNAc tripeptide transport in via proton symport (periplasm)
   N-Acetyl-D-glucosamine(anhydrous)N-Acetylmuramyl-tripeptide [periplasm] + H+ [periplasm] → N-Acetyl-D-glucosamine(anhydrous)N-Acetylmuramyl-tripeptide [cytosol] + H+ [cytosol]
   Genes: WP_040041661.1

30. Murein lytic transglycosylase (murein3p3p) (periplasm)
   Two linked disacharide tripeptide murein units (uncrosslinked, middle of chain) → 2 N-Acetyl-D-glucosamine(anhydrous)N-Acetylmuramyl-tripeptide  (periplasm)
   Genes: WP_040040647.1 or WP_040041511.1 or WP_040041575.1 or WP_040041991.1 or WP_052452636.1 or WP_084199300.1 or WP_084199603.1

Genes: WP_040041234.1, WP_040040640.1, WP_040040108.1, WP_040041335.1, WP_040041661.1, WP_040040001.1, WP_040041501.1, WP_040042024.1, WP_040038933.1, WP_040040667.1, WP_040041355.1, WP_040041611.1, WP_040042133.1, WP_094299064.1, WP_040040647.1, WP_040041511.1, WP_040041575.1, WP_040041991.1, WP_052452636.1, WP_084199300.1, WP_084199603.1, WP_040039901.1